Organism: Spirodela polyrhiza
Source: MapMan bin assignment (MapMan store resource 545)

Genes assigned to this bin (1):
- spipo31g0003300

MapMan bin: Solute transport > primary active transport > V-type ATPase complex > peripheral V1 subcomplex > subunit H
Identifier: 24.1.1.2.8
Parent bin: Solute transport > primary active transport > V-type ATPase complex > peripheral V1 subcomplex
